L-proline degradation into L-glutamate in Melampsora larici-populina 98AG31

Class: Amino-acid degradation. Proteins placed by automatic annotation (unreviewed entries).

Sub-pathway: L-glutamate from L-proline
Step 2 of 2: L-glutamate gamma-semialdehyde dehydrogenase (EC 1.2.1.88). Genes: MELLADRAFT_35149 (F4RI54)
  L-glutamate 5-semialdehyde + NAD(+) + H2O = L-glutamate + NADH + 2 H(+) [RHEA:30235]
